Vesicle trafficking > post-Golgi trafficking > vesicle tethering > GARP/EARP complexes > component VPS53/HIT1
Tripterygium wilfordii, MapMan bin assignment (PLAZA 5.0)

Identifier: 22.3.4.8.3
Parent bin: Vesicle trafficking > post-Golgi trafficking > vesicle tethering > GARP/EARP complexes

Genes assigned to this bin (2):
- TWI77G0821
- TWI74G0249
